AMP biosynthesis via salvage pathway in Fusarium sporotrichioides

Class: Purine metabolism. Proteins placed by automatic annotation (unreviewed entries).

Sub-pathway: AMP from adenine
Step 1 of 1: adenine phosphoribosyltransferase (EC 2.4.2.7). Genes: FSPOR_2208 (A0A395SMC9)
  AMP + diphosphate = 5-phospho-alpha-D-ribose 1-diphosphate + adenine [RHEA:16609]

Sub-pathway: AMP from adenosine
Step 1 of 1: adenosine kinase (EC 2.7.1.20). Genes: FSPOR_6615 (A0A395S312)
  adenosine + ATP = AMP + ADP + H(+) [RHEA:20824]
